1,6-anhydro-N-acetylmuramate degradation in Methylobacillus flagellatus KT

Class: Amino-sugar metabolism. Proteins placed by automatic annotation (unreviewed entries).

Member: anhydro-N-acetylmuramic acid kinase (EC 2.7.1.170). Genes: anmK (Mfla_0062, Q1GXC5)
  1,6-anhydro-N-acetyl-beta-muramate + ATP + H2O = N-acetyl-D-muramate 6-phosphate + ADP + H(+) [RHEA:24952]
